Sec pathway in Mycobacterium ulcerans Agy99

Genome GCF_000013925.1 (Actinomycetota); 5 of 9 orthologous groups present.

- SecA, Preprotein translocase subunit SecA (COG0653): MUL_RS13540 (WP_011740529.1, 950 aa), MUL_RS15845 (WP_071498368.1, 778 aa)
- SecE, Preprotein translocase subunit SecE (COG0690): MUL_RS04090 (WP_011738999.1, 162 aa)
- Srp, Signal recognition particle GTPase Srp/Ffh (COG0541): MUL_RS10800 (WP_011740093.1, 523 aa)
- FtsY, Signal recognition particle GTPase FtsY (COG0552): MUL_RS10770 (WP_011740089.1, 455 aa)
- YidC, Membrane protein insertase Oxa1/YidC/SpoIIIJ (COG0706): MUL_RS26175 (WP_011742527.1, 371 aa)
Not found in this genome: SecB (COG1952), SecG (COG1314), SecY (COG0201), Oxa1 (COG1422)
